EMBL GEMs Salinibacillus kushneri CGMCC 1 3566: Anaplerotic Reactions
Organism: Salinibacillus kushneri CGMCC 1 3566
6 reactions and 6 genes.
The model file names no subsystems; reactions are grouped by the subsystem or pathway that their identifiers have in BiGG, VMH, KEGG or MetaCyc, so a group may be only a fragment of its pathway.

1. Isocitrate lyase, EC 4.1.3.1
   Isocitrate → Glyoxylate + Succinate  (cytosol)
   Genes: WP_093135886.1

2. Malate synthase, EC 2.3.3.9
   Acetyl-CoA + Glyoxylate + H2O → Coenzyme A + H+ + L-Malate  (cytosol)
   Genes: WP_093135889.1

3. Malic enzyme (NAD), EC 1.1.1.39
   L-Malate + Nicotinamide adenine dinucleotide → CO2 + Nicotinamide adenine dinucleotide - reduced + Pyruvate  (cytosol)
   Genes: WP_093136119.1

4. Malic enzyme (NADP), EC 1.1.1.40
   L-Malate + Nicotinamide adenine dinucleotide phosphate → CO2 + Nicotinamide adenine dinucleotide phosphate - reduced + Pyruvate  (cytosol)
   Genes: WP_093136119.1

5. Inorganic diphosphatase, EC 3.6.1.1
   H2O + Diphosphate → H+ + 2 Phosphate  (cytosol)
   Genes: WP_093132307.1 or WP_093136139.1

6. Phosphoenolpyruvate carboxykinase, EC 4.1.1.49
   ATP + Oxaloacetate → ADP + CO2 + Phosphoenolpyruvate  (cytosol)
   Genes: WP_093130727.1

Genes: WP_093135886.1, WP_093135889.1, WP_093136119.1, WP_093132307.1, WP_093136139.1, WP_093130727.1